sulfur volatiles biosynthesis

Organism: Brassica oleracea var. capitata
Source: Boleracea_capitataCyc enzyme list, placed on PMN pathways by enzyme name (computationally predicted pathway/genome database)

Reaction steps:
1. S-adenosyl-L-methionine + a thiol => S-adenosyl-L-homocysteine + a methyl thioether + H+ (EC 2.1.1.9; THIOL-S-METHYLTRANSFERASE-RXN)
   enzyme: thiol S-methyltransferase, encoded by Bol021652, Bol030037
2. S-adenosyl-L-methionine + thiocyanate => methyl thiocyanate + S-adenosyl-L-homocysteine (EC 2.1.1; RXN-12189)
   enzyme: thiocyanate methyltransferase, encoded by Bol021652, Bol030037

Genes (2): Bol021652, Bol030037

Identifier: PWY-6736
Synonyms: biosynthesis of sulphur volatiles
Pathway class: Metabolic Clusters; Sulfur Compound Metabolism
Linked pathways: thiocyanate -> glucosinolate activation
Evidence in the reference record: experimental
References: PMID 12369626

Summary (from the reference record of this pathway):
Glucosinolates are substituted β-thioglucoside N-hydroxysulfates, formed by certain plants from any one of eight amino acids, namely, alanine, valine, leucine, isoleucine, phenylalanine, methionine, tyrosine and tryptophan. Over 115 naturally occurring glucosinolates have been identified [PMID 18458837]. Much of the diversity amongst glucosinolates arises from the addition of different sized alkyl groups to the side chain of the amino acids, principally valine, phenylalanine and methionine. Glucosinolates are found prominently in the order Brassicaceae, which includes cabbage, mustard, oilseed rape, broccoli, and the model plant Arabidopsis, and are responsible for the typical sharp taste and odor of these plants. The glucosinolates are hydrolyzed by the plant to compounds that are toxic to herbivores, and play an important role in plant defense. The hydrolysis of is catalyzed by myrosinases (b-thioglucoside glucohydrolase, EC 3.2.1.147 ), enzymes that are physically segregated from glucosinolates within the intact plant in specialized ''myrosin'' cells, and are brought into contact by tissue damage. The products of the myrosinase reaction are unstable aglycons, thiohydroximate-O-sulfates, that decompose to different types of products, depending on the chemical nature of the side chain of the parent glucosinolate and the conditions of hydrolysis. Products include nitriles, isothiocyanates, thiocyanates, oxazolidine-2-thiones, and epithionitriles. Glucosinolates with an aliphatic side chain are generally hydrolyzed to yield isothiocyanates at a neutral pH. However, acidic pH or the presence of Fe2+ ions favors the production of nitriles. In some plants, additional proteins are involved in glucosinolate hydrolysis. For example, it has been shown that the presence of an epithiospecifier protein (ESP) results in conversion of thiohydroximate-O-sulfates to bioactive nitriles or epithionitriles [PMID 11752388]. If the parent glucosinolate possessed a terminal alkene group, epithionitriles are formed (by transfer of the sulfur atom from the basic glucosinolate backbone to the terminal alkene residue of the side chain), whereas other glucosinolates are converted to simple nitriles. The protein appears to have no catalytic activity in the absence of myrosinase [PMID 4130022, 11752388, 15845404]. In the absence of ESP, as in some Capparales species, isothiocynates are the only breakdown products [PMID 11752388]. About this pathway : The hydrolysis products of glucosinolates are methylated to volatile sulfur compounds by five distinct isoforms of thiol methyltransferases (TMT) in Brassica oleracea. The produced sulfur volatiles play a role in anti-insect and anti-pathogen activities. The expression pattern of TMT's in cabbage correlated with the glucosinolate accumulation. These TMT's possess the methyltransferase signature in their sequence but had distinct functions from them [PMID 12369626].
